Photosynthesis > photophosphorylation > linear electron flow
Tarenaya hassleriana, MapMan bin assignment (PLAZA 5.0)

Identifier: 1.1.5
Parent bin: Photosynthesis > photophosphorylation
Child terms with annotated genes: Photosynthesis > photophosphorylation > linear electron flow > ferredoxin electron carrier activities (9); Photosynthesis > photophosphorylation > linear electron flow > ferredoxin-NADP reductase (FNR) activity (5)

Photosynthesis > photophosphorylation > linear electron flow > ferredoxin electron carrier activities (9):
THA.LOC104800529, THA.LOC104808547, THA.LOC104809615, THA.LOC104814439, THA.LOC104815724, THA.LOC104818480, THA.LOC104819179, THA.LOC104822270, THA.LOC104826425

Photosynthesis > photophosphorylation > linear electron flow > ferredoxin-NADP reductase (FNR) activity (5):
THA.LOC104809830, THA.LOC104805303, THA.LOC104800353, THA.LOC104811414, THA.LOC104821330
